Organism: Homo sapiens
Evidence: text mining, prediction, high-throughput screens or automatic expansion of pathway diagrams; not curated as such by hand

Text-mined or predicted regulation:
- Transcription factors without a cited paper, each regulates transcription of [this gene product]: CEBPA, CTCF, E2F1, E2F4, EGR1, ESR1, FOXA1, GATA3, HNF4A, SOX2, STAT1, TFAP2C [PAZAR, DoRothEA confidence D]; CLOCK, SETDB1 [ReMap, DoRothEA confidence D]; FOS [JASPAR, PAZAR, DoRothEA confidence C]; MITF [PAZAR, ReMap, DoRothEA confidence B]

Target: EFCAB6
Identifier: Q5THR3
Protein name: EF-hand calcium-binding domain-containing protein 6